Glycerophospholipid metabolism - Slackia heliotrinireducens
KEGG pathway shi00564
Organism: Slackia heliotrinireducens (Prokaryotes > Bacteria > Actinomycetota > Slackia)
Genes are placed on KEGG's reference pathway by orthology. The organism may not use every step.
Class: Metabolism > Lipid metabolism

[Reactions]
- Choline phosphate => CDP-choline. CTP + Choline phosphate <=> Diphosphate + CDP-choline (R01890, EC 2.7.7.15). Catalysed by choline-phosphate cytidylyltransferase: Shel_14660.
- Phosphatidate => CDP-diacylglycerol. CTP + Phosphatidate <=> Diphosphate + CDP-diacylglycerol (R01799, EC 2.7.7.41). Catalysed by phosphatidate cytidylyltransferase: Shel_23590.
- sn-Glycerol 3-phosphate <=> Glycerone phosphate. sn-Glycerol 3-phosphate + NAD+ <=> Glycerone phosphate + NADH + H+ (R00842, EC 1.1.1.94). Catalysed by glycerol-3-phosphate dehydrogenase (NAD(P)+): Shel_09720.
- 1-Acyl-sn-glycerol 3-phosphate => Phosphatidate. Phosphatidate + CoA <=> 1-Acyl-sn-glycerol 3-phosphate + Acyl-CoA (R02241, EC 2.3.1.51). Catalysed by 1-acyl-sn-glycerol-3-phosphate acyltransferase: Shel_09670.
- sn-Glycerol 3-phosphate <=> Glycerone phosphate. sn-Glycerol 3-phosphate + NADP+ <=> Glycerone phosphate + NADPH + H+ (R00844, EC 1.1.1.94). Catalysed by glycerol-3-phosphate dehydrogenase (NAD(P)+): Shel_09720.
- sn-Glycerol 3-phosphate <=> Glycerone phosphate. sn-Glycerol 3-phosphate + FAD <=> Glycerone phosphate + FADH2 (R00848, EC 1.1.5.3). Catalysed by glycerol-3-phosphate dehydrogenase: Shel_06270.
- sn-Glycerol 3-phosphate => 1-Acyl-sn-glycerol 3-phosphate. Acyl phosphate + sn-Glycerol 3-phosphate <=> 1-Acyl-sn-glycerol 3-phosphate + Orthophosphate (R12241, EC 2.3.1.275). Catalysed by acyl phosphate:glycerol-3-phosphate acyltransferase: Shel_09710.
- Phosphatidylglycerophosphate => Phosphatidylglycerol. Phosphatidylglycerophosphate + H2O <=> Phosphatidylglycerol + Orthophosphate (R02029, EC 3.1.3.27). Catalysed by phosphatidylglycerophosphatase: Shel_07830.
- CDP-diacylglycerol + Phosphatidylglycerol => Cardiolipin. Phosphatidylglycerol + CDP-diacylglycerol <=> Cardiolipin + CMP (R02030, EC 2.7.8.41). Catalysed by cardiolipin synthase (CMP-forming): Shel_13400.
